Acetyl-CoA biosynthesis in Microterricola gilva

Class: Metabolic intermediate biosynthesis. Proteins placed by automatic annotation (unreviewed entries).

Sub-pathway: acetyl-CoA from acetate
Step 1 of 2: acetate kinase (EC 2.7.2.1). Genes: ackA (EV379_2687, A0A4Q8AQD4)
  acetate + ATP = acetyl phosphate + ADP [RHEA:11352]
Step 2 of 2: phosphate acetyltransferase (EC 2.3.1.8). Genes: EV379_2688 (A0A4Q8ANX8)
  acetyl-CoA + phosphate = acetyl phosphate + CoA [RHEA:19521]
